# SapurV1A.0181s0110 targets

Organism: Salix purpurea
Source: PlantRegMap
Method: promoter motif matches that lie in conserved elements or pass the FunTFBS conservation filter

Targets with a functional binding site (FunTFBS) (16):
SapurV1A.1135s0060, SapurV1A.0010s0850, SapurV1A.0050s0390, SapurV1A.0258s0040, SapurV1A.0239s0140, SapurV1A.0709s0060, SapurV1A.2021s0010, SapurV1A.0085s0170, SapurV1A.1135s0070, SapurV1A.0039s0530, SapurV1A.2228s0010, SapurV1A.0040s0290, SapurV1A.2609s0010, SapurV1A.0332s0030, SapurV1A.0099s0190, SapurV1A.0198s0100

Targets with a motif in a conserved element (46):
SapurV1A.0004s0380 SapurV1A.0008s0520 SapurV1A.0012s0580 SapurV1A.0014s0270 SapurV1A.0014s1080 SapurV1A.0035s0140 SapurV1A.0038s0750 SapurV1A.0061s0310 SapurV1A.0081s0190 SapurV1A.0095s0330 SapurV1A.0095s0590 SapurV1A.0099s0300 SapurV1A.0115s0240 SapurV1A.0120s0010 SapurV1A.0129s0290 SapurV1A.0167s0050 SapurV1A.0171s0010 SapurV1A.0175s0050 SapurV1A.0212s0060 SapurV1A.0245s0060 SapurV1A.0245s0070 SapurV1A.0272s0010 SapurV1A.0282s0190 SapurV1A.0299s0080 SapurV1A.0311s0230
SapurV1A.0446s0040 SapurV1A.0456s0080 SapurV1A.0456s0290 SapurV1A.0507s0050 SapurV1A.0514s0230 SapurV1A.0694s0030 SapurV1A.0702s0030 SapurV1A.0733s0120 SapurV1A.0751s0100 SapurV1A.0753s0080 SapurV1A.0756s0010 SapurV1A.0796s0090 SapurV1A.0905s0100 SapurV1A.1176s0050 SapurV1A.1176s0120 SapurV1A.1574s0020 SapurV1A.1733s0030 SapurV1A.2395s0010 SapurV1A.3373s0020 SapurV1A.3406s0030 SapurV1A.3457s0010
